Nonribosomal peptide structures - Pusillibacter faecalis
KEGG pathway pfaa01054
Organism: Pusillibacter faecalis (Prokaryotes > Bacteria > Clostridia > Pusillibacter)
Projected from a reference pathway through KEGG orthologs, so not all of it need apply to this organism.
Class: Metabolism > Metabolism of terpenoids and polyketides

[Genes]
  MM59RIKEN_25880: aspartate racemase [K01779; EC 5.1.1.13]
